Transport in Ramlibacter tataouinensis 5 10
Subsystem of EMBL GEMs Ramlibacter tataouinensis 5 10, a genome-scale metabolic model of Ramlibacter tataouinensis 5 10. It holds 55 reactions and 56 genes.
The model file names no subsystems; reactions are grouped by the subsystem or pathway that their identifiers have in BiGG, VMH, KEGG or MetaCyc, so a group may be only a fragment of its pathway.

1. 2 Phosphoglycolate transport inout via proton symport (2PGLYCt6)
   H+ [extracellular space] + 2-Phosphoglycolate [extracellular space] <-> 2-Phosphoglycolate [cytosol] + H+ [cytosol]

2. L-alanine transport via ABC system (ALAabc)
   ATP [cytosol] + H2O [cytosol] + L-Alanine [extracellular space] -> ADP [cytosol] + L-Alanine [cytosol] + H+ [cytosol] + Phosphate [cytosol]
   Genes: WP_061494939.1 and WP_061496575.1 and WP_061496577.1 and WP_061497620.1 and WP_061500657.1

3. Calcium efflux  via ABC system (CA2abc1), EC 3.6.3, 3.6.3.8
   ATP [cytosol] + Calcium [cytosol] + H2O [cytosol] -> ADP [cytosol] + H+ [cytosol] + Phosphate [cytosol] + Calcium [extracellular space]
   Genes: WP_061503741.1

4. Calcium transport inout via proton antiporter (CAt4)
   Calcium [cytosol] + H+ [extracellular space] <-> H+ [cytosol] + Calcium [extracellular space]
   Genes: WP_082793427.1

5. Oligo-cellulose (6) transport via ABC system (CEL6abc)
   ATP [cytosol] + H2O [cytosol] + Cellulose (n=6 repeating units) [extracellular space] -> ADP [cytosol] + H+ [cytosol] + Phosphate [cytosol] + Cellulose (n=6 repeating units) [cytosol]

6. Citrate transport in via Mn complex (CITt11)
   Citrate [extracellular space] + H+ [extracellular space] + Mn2+ [extracellular space] -> Citrate [cytosol] + H+ [cytosol] + Mn2+ [cytosol]

7. Citrate transport in via Zn complex (CITt15)
   Citrate [extracellular space] + H+ [extracellular space] + Zinc [extracellular space] -> Citrate [cytosol] + H+ [cytosol] + Zinc [cytosol]

8. Chromate transport out via proton antiport (CRO4t3)
   H+ [extracellular space] + Chromate [cytosol] -> H+ [cytosol] + Chromate [extracellular space]
   Genes: WP_061498855.1

9. Copper export via ATPase (Cut1), EC 3.6.3.4
   ATP [cytosol] + Cu2+ [cytosol] + H2O [cytosol] -> ADP [cytosol] + H+ [cytosol] + Phosphate [cytosol] + Cu2+ [extracellular space]
   Genes: WP_061501136.1

10. Dipeptide transport via ABC system  cgly (DIPEPabc15)
   ATP [cytosol] + H2O [cytosol] + Cys-Gly [extracellular space] -> ADP [cytosol] + Cys-Gly [cytosol] + H+ [cytosol] + Phosphate [cytosol]
   Genes: WP_061499678.1 and WP_061503407.1 and WP_061503408.1 and WP_082793275.1

11. Iron (II) transport via ABC system (FE2abc)
   ATP [cytosol] + H2O [cytosol] + Fe2+ [extracellular space] -> ADP [cytosol] + Fe2+ [cytosol] + H+ [cytosol] + Phosphate [cytosol]
   Genes: WP_061496289.1

12. Folate transport via proton simport (FOLt)
   H+ [extracellular space] + Folate [extracellular space] <-> H+ [cytosol] + Folate [cytosol]

13. D-fructose transport via PEP:Pyr PTS (FRUpts)
   Phosphoenolpyruvate [cytosol] + D-Fructose [extracellular space] -> D-Fructose 1-phosphate [cytosol] + Pyruvate [cytosol]
   Genes: WP_061499413.1

14. D-galactonate transport via proton symport, reversible (GALCTNt2r)
   D-Galactonate [extracellular space] + H+ [extracellular space] <-> D-Galactonate [cytosol] + H+ [cytosol]
   Genes: WP_061497163.1

15. Galactarate transport in via proton symport (GALCTRt2)
   H+ [extracellular space] + D Galactarate [extracellular space] -> H+ [cytosol] + D Galactarate [cytosol]

16. D-galacturonate transport via proton symport, reversible (GALURt2r)
   D-Galacturonate [extracellular space] + H+ [extracellular space] <-> D-Galacturonate [cytosol] + H+ [cytosol]
   Genes: WP_061497873.1

17. D-glucose transport via ABC system (GLCabc), EC 3.6.3.17
   ATP [cytosol] + H2O [cytosol] + D-Glucose [extracellular space] -> ADP [cytosol] + D-Glucose [cytosol] + H+ [cytosol] + Phosphate [cytosol]
   Genes: WP_061495467.1 and WP_061502315.1 and WP_061502317.1

18. D-glucuronate transport via proton symport, reversible (GLCURt2r)
   D-Glucuronate [extracellular space] + H+ [extracellular space] <-> D-Glucuronate [cytosol] + H+ [cytosol]
   Genes: WP_061497873.1

19. Glucan transport via ATP transporter (GLUCAN2abc)
   ATP [cytosol] + H2O [cytosol] + Beta-1,3/1,4-glucan (Barley, n=6, Glc beta1->3,4 Glc) [extracellular space] -> ADP [cytosol] + H+ [cytosol] + Phosphate [cytosol] + Beta-1,3/1,4-glucan (Barley, n=6, Glc beta1->3,4 Glc) [cytosol]

20. Glucan transport via ATP transporter (GLUCANabc)
   ATP [cytosol] + H2O [cytosol] + Beta-1,3/1,4-glucan (Barley, n=4, Glc beta1->3,4 Glc) [extracellular space] -> ADP [cytosol] + H+ [cytosol] + Phosphate [cytosol] + Beta-1,3/1,4-glucan (Barley, n=4, Glc beta1->3,4 Glc) [cytosol]

21. L glutamate transport via proton symport  reversible (GLUt2r)
   L-Glutamate [extracellular space] + H+ [extracellular space] <-> L-Glutamate [cytosol] + H+ [cytosol]
   Genes: WP_061497258.1

22. Na+/glutamate symport (GLUt4)
   L-Glutamate [extracellular space] + Sodium [extracellular space] -> L-Glutamate [cytosol] + Sodium [cytosol]
   Genes: WP_061497258.1

23. Glycine transport via ABC system (GLYabcpp)
   ATP [cytosol] + H2O [cytosol] + Glycine [periplasm] -> ADP [cytosol] + Glycine [cytosol] + H+ [cytosol] + Phosphate [cytosol]
   Genes: WP_061495817.1 and WP_061495819.1 and WP_061495821.1 and WP_061503642.1

24. Glycine betaine transport via proton symport, reversible (GLYBt2r)
   Glycine betaine [extracellular space] + H+ [extracellular space] <-> Glycine betaine [cytosol] + H+ [cytosol]

25. Sn-Glycerol 3-phosphate transport via ABC system (GLYC3Pabc), EC 3.6.3.20
   ATP [cytosol] + H2O [cytosol] + Glycerol 3-phosphate [extracellular space] -> ADP [cytosol] + Glycerol 3-phosphate [cytosol] + H+ [cytosol] + Phosphate [cytosol]
   Genes: WP_061496521.1 and WP_061496523.1 and WP_061496525.1 and WP_061496526.1

26. Hexadecanoate transport via proton symport (HDCAt2pp)
   H+ [periplasm] + Hexadecanoate (n-C16:0) [periplasm] -> H+ [cytosol] + Hexadecanoate (n-C16:0) [cytosol]
   Genes: WP_061503181.1

27. Ydroxyphenylacetate transport in via proton symporter (HPACt2r)
   H+ [extracellular space] + 4-Hydroxyphenylacetate [extracellular space] <-> H+ [cytosol] + 4-Hydroxyphenylacetate [cytosol]
   Genes: WP_061501364.1

28. L-isoleucine transport via ABC system (ILEabc)
   ATP [cytosol] + H2O [cytosol] + L-Isoleucine [extracellular space] -> ADP [cytosol] + H+ [cytosol] + L-Isoleucine [cytosol] + Phosphate [cytosol]
   Genes: WP_061494939.1 and WP_061496575.1 and WP_061496577.1 and WP_061497620.1 and WP_061500657.1

29. Potassium ABC transporter (Kabc), EC 3.6.3.12
   ATP [cytosol] + H2O [cytosol] + Potassium [extracellular space] -> ADP [cytosol] + H+ [cytosol] + Potassium [cytosol] + Phosphate [cytosol]
   Genes: WP_061501534.1 and WP_061501536.1 and WP_061501538.1

30. L-leucine transport via ABC system (LEUabc)
   ATP [cytosol] + H2O [cytosol] + L-Leucine [extracellular space] -> ADP [cytosol] + H+ [cytosol] + L-Leucine [cytosol] + Phosphate [cytosol]
   Genes: WP_061494939.1 and WP_061496575.1 and WP_061496577.1 and WP_061497620.1 and WP_061500657.1

31. Laminoribiose transport via ABC-transporter (LMN2abc)
   ATP [cytosol] + H2O [cytosol] + Laminaribiose [extracellular space] -> ADP [cytosol] + H+ [cytosol] + Phosphate [cytosol] + Laminaribiose [cytosol]

32. L lysine transport out via proton antiport reversible (LYSt3r)
   L-Lysine [cytosol] + H+ [extracellular space] -> H+ [cytosol] + L-Lysine [extracellular space]
   Genes: WP_061499572.1

33. D malate transport in via proton symport (MAL_Dt2)
   H+ [extracellular space] + D-Malate [extracellular space] -> H+ [cytosol] + D-Malate [cytosol]

34. MALTHPabc
   ATP [cytosol] + H2O [cytosol] + Maltoheptaose [extracellular space] -> ADP [cytosol] + H+ [cytosol] + Maltoheptaose [cytosol] + Phosphate [cytosol]
   Genes: WP_061495467.1 and WP_061502315.1 and WP_061502317.1

35. Magnesium transport in/out via permease (no H+) (MGt5)
   Magnesium [extracellular space] -> Magnesium [cytosol]
   Genes: WP_061498217.1

36. Nickel transport via ABC system (NIabc), EC 3.6.3.24
   ATP [cytosol] + H2O [cytosol] + Nickel [extracellular space] -> ADP [cytosol] + H+ [cytosol] + Nickel [cytosol] + Phosphate [cytosol]
   Genes: WP_082793291.1

37. Nitrate transport in via proton symport (NO3t2)
   H+ [extracellular space] + Nitrate [extracellular space] -> H+ [cytosol] + Nitrate [cytosol]
   Genes: WP_061503647.1

38. O-antigen unit (O5) translocase (OAO5t3pp)
   H+ [periplasm] + Undecaprenyl diphosphate galactose-rhamnose-mannose-abequose-acetyl [cytosol] -> H+ [cytosol] + Undecaprenyl diphosphate galactose-rhamnose-mannose-abequose-acetyl [periplasm]

39. O-antigen unit (O5) translocase (OAO5t3ex)
   Undecaprenyl diphosphate galactose-rhamnose-mannose-abequose-acetyl [periplasm] -> Undecaprenyl diphosphate galactose-rhamnose-mannose-abequose-acetyl [extracellular space]

40. Octadecanoate transport via proton symport (OCDCAt2pp)
   H+ [periplasm] + Octadecanoate (n-C18:0) [periplasm] -> H+ [cytosol] + Octadecanoate (n-C18:0) [cytosol]
   Genes: WP_082793201.1

41. Octadecenoate transport via proton symport (OCDCEAt2pp)
   H+ [periplasm] + Octadecenoate (n-C18:1) [periplasm] -> H+ [cytosol] + Octadecenoate (n-C18:1) [cytosol]
   Genes: WP_082793201.1

42. Phosphate transport via ABC system (PIabc), EC 3.6.3.27
   ATP [cytosol] + H2O [cytosol] + Phosphate [extracellular space] -> ADP [cytosol] + H+ [cytosol] + 2 Phosphate [cytosol]
   Genes: WP_061495089.1 and WP_061495092.1 and WP_061495094.1 and WP_061503609.1

43. Phosphate transport in/out via three Na+ symporter (PIt7)
   3 Sodium [extracellular space] + Phosphate [extracellular space] -> 3 Sodium [cytosol] + Phosphate [cytosol]
   Genes: WP_061496634.1

44. Putrescine transport via ABC system (PTRCabc), EC 3.6.3.31
   ATP [cytosol] + H2O [cytosol] + Putrescine [extracellular space] -> ADP [cytosol] + H+ [cytosol] + Phosphate [cytosol] + Putrescine [cytosol]
   Genes: WP_061502596.1 and WP_061502598.1 and WP_061502600.1 and WP_061502601.1

45. SKMt2
   H+ [extracellular space] + Shikimate [extracellular space] <-> H+ [cytosol] + Shikimate [cytosol]
   Genes: WP_061502916.1

46. Sulfate transport in via proton symport (SO4t2)
   H+ [extracellular space] + Sulfate [extracellular space] -> H+ [cytosol] + Sulfate [cytosol]
   Genes: WP_061496345.1 or WP_061501713.1

47. Spermidine transport via ABC system (SPMDabc), EC 3.6.3.31
   ATP [cytosol] + H2O [cytosol] + Spermidine [extracellular space] -> ADP [cytosol] + H+ [cytosol] + Phosphate [cytosol] + Spermidine [cytosol]
   Genes: WP_061502596.1 and WP_061502598.1 and WP_061502600.1 and WP_061502601.1

48. Sulfur diffusion (St)
   Sulfur [extracellular space] <-> Sulfur [cytosol]
   Genes: none (spontaneous)

49. Sulfate transport via ABC system (SULabc), EC 3.6.3.25
   ATP [cytosol] + H2O [cytosol] + Sulfate [extracellular space] -> ADP [cytosol] + H+ [cytosol] + Phosphate [cytosol] + Sulfate [cytosol]
   Genes: WP_061499704.1

50. Tartrate/succinate antiporter (TARTRt7)
   Succinate [cytosol] + L-tartrate [extracellular space] <-> L-tartrate [cytosol] + Succinate [extracellular space]

51. Taurine transport via ABC system (TAURabc), EC 3.6.3.36
   ATP [cytosol] + H2O [cytosol] + Taurine [extracellular space] -> ADP [cytosol] + H+ [cytosol] + Phosphate [cytosol] + Taurine [cytosol]
   Genes: WP_061495048.1 and WP_061496849.1 and WP_061496870.1

52. Trehalose  transport via ABC system (TREabc)
   ATP [cytosol] + H2O [cytosol] + Trehalose [extracellular space] -> ADP [cytosol] + H+ [cytosol] + Phosphate [cytosol] + Trehalose [cytosol]
   Genes: WP_061495467.1 and WP_061502315.1 and WP_061502317.1

53. Thiosulfate transport via ABC system (TSULabc), EC 3.6.3.25
   ATP [cytosol] + H2O [cytosol] + Thiosulfate [extracellular space] -> ADP [cytosol] + H+ [cytosol] + Phosphate [cytosol] + Thiosulfate [cytosol]
   Genes: WP_061499704.1

54. Uracil transport in via proton symport (URAt2)
   H+ [extracellular space] + Uracil [extracellular space] -> H+ [cytosol] + Uracil [cytosol]
   Genes: WP_061499158.1

55. L-valine transport via ABC system (VALabc)
   ATP [cytosol] + H2O [cytosol] + L-Valine [extracellular space] -> ADP [cytosol] + H+ [cytosol] + Phosphate [cytosol] + L-Valine [cytosol]
   Genes: WP_061494939.1 and WP_061496575.1 and WP_061496577.1 and WP_061497620.1 and WP_061500657.1

Genes: WP_061494939.1, WP_061496575.1, WP_061496577.1, WP_061497620.1, WP_061500657.1, WP_061503741.1, WP_082793427.1, WP_061498855.1, WP_061501136.1, WP_061499678.1, WP_061503407.1, WP_061503408.1, WP_082793275.1, WP_061496289.1, WP_061499413.1, WP_061497163.1, WP_061497873.1, WP_061495467.1, WP_061502315.1, WP_061502317.1, WP_061497258.1, WP_061495817.1, WP_061495819.1, WP_061495821.1, WP_061503642.1, WP_061496521.1, WP_061496523.1, WP_061496525.1, WP_061496526.1, WP_061503181.1, WP_061501364.1, WP_061501534.1, WP_061501536.1, WP_061501538.1, WP_061499572.1, WP_061498217.1, WP_082793291.1, WP_061503647.1, WP_082793201.1, WP_061495089.1, WP_061495092.1, WP_061495094.1, WP_061503609.1, WP_061496634.1, WP_061502596.1, WP_061502598.1, WP_061502600.1, WP_061502601.1, WP_061502916.1, WP_061496345.1, WP_061501713.1, WP_061499704.1, WP_061495048.1, WP_061496849.1, WP_061496870.1, WP_061499158.1